Pathway: Naphthalene degradation - Pseudarthrobacter sulfonivorans
KEGG pathway psul00626
Organism: Pseudarthrobacter sulfonivorans (Prokaryotes > Bacteria > Actinomycetota > Pseudarthrobacter)
Projected from a reference pathway through KEGG orthologs, so not all of it need apply to this organism.
Class: Metabolism > Xenobiotics biodegradation and metabolism

Reactions
- 1-Hydroxymethylnaphthalene => 1-Naphthaldehyde. 1-Hydroxymethylnaphthalene + NAD+ <=> 1-Naphthaldehyde + NADH + H+ (R06917, EC 1.1.1.1). Catalysed by alcohol dehydrogenase, propanol-preferring: AU252_16205.
- (2-Naphthyl)methanol => 2-Naphthaldehyde. (2-Naphthyl)methanol + NAD+ <=> 2-Naphthaldehyde + NADH + H+ (R06927, EC 1.1.1.1). Catalysed by alcohol dehydrogenase, propanol-preferring: AU252_16205.
